# Two-component system - Candidatus Thioglobus autotrophicus
KEGG pathway tho02020
Organism: Candidatus Thioglobus autotrophicus (Prokaryotes > Bacteria > other Gammaproteobacteria > Thioglobus)
Projected from a reference pathway through KEGG orthologs, so not all of it need apply to this organism.
Class: Environmental Information Processing > Signal transduction

Interactions and regulation (reference wiring, genes placed by orthology)
- Key: -> activation, -| inhibition, => induced expression, =| repressed expression, --- binding, -+- dissociation, ..> indirect effect, -/- lost interaction, ... state change.
- Nitrate/Nitrite is linked to SP60_03545 [narX] (relation type not given)
- SP60_03545 [narX] -> SP60_03540 [narL] (phosphorylation)
- SP60_03540 [narL] => narZ; narH; SP60_06785 [narJ]; narI
- Tetrathionate is linked to SP60_06280 [ttrS] (relation type not given)

Genes
- SP60_04015: chromosomal replication initiator protein DnaA [K02313]
- SP60_03545: histidine kinase [K07673; EC 2.7.13.3]
- SP60_03540: transcriptional regulator NarL [K07684]
- narZ (SP60_06775): nitrate reductase [K00370; EC 1.7.5.1, 1.7.99.-]
- narH (SP60_06780): nitrate reductase [K00371; EC 1.7.5.1, 1.7.99.-]
- narI (SP60_06790): nitrate reductase [K00374; EC 1.7.5.1, 1.7.99.-]
- SP60_06785: molecular chaperone [K00373]
- SP60_00305: uridylyltransferase [K00990; EC 2.7.7.59]
- glnA (SP60_00180): glutamine synthetase [K01915; EC 6.3.1.2]
- SP60_03305: hypothetical protein [K02650]
- SP60_05935: C4-dicarboxylate ABC transporter [K11688]
- SP60_05925: C4-dicarboxylate ABC transporter permease [K11690]
- SP60_06280: hypothetical protein [K13040; EC 2.7.13.3]
- SP60_04075: ubiquinol-cytochrome C reductase [K00411; EC 7.1.1.8]
- SP60_04070: cytochrome B [K00412]
- SP60_04065: ubiquinol-cytochrome C reductase [K00413]
- SP60_04175: cytochrome oxidase [K00404; EC 7.1.1.9]
- SP60_04180: cytochrome oxidase subunit II [K00405]
- SP60_07620: hypothetical protein [K12340]
- SP60_05210: protein tyrosine phosphatase [K25307; EC 3.1.3.48]
